AGORA2 Lautropia mirabilis ATCC 51599: Vitamin B12 metabolism
Organism: Lautropia mirabilis ATCC 51599
27 reactions and 18 genes.
Reactions are grouped by the subsystem they have in other AGORA2 strains.

1. Cobinamide adenyltransferase (CBIAT), EC 2.5.1.17
   ATP + Cobinamide + H+ <=> Adenosyl cobinamide + triphosphate(5-)  (cytoplasm)
   Genes: g.3587.peg.736

2. Adenosyl cobinamide kinase (ADOCBIK), EC 2.7.1.156
   Adenosyl cobinamide + ATP => Adenosyl cobinamide phosphate + ADP + H+  (cytoplasm)
   Genes: g.3587.peg.935

3. Adenosyl cobinamide phosphate guanyltransferase (ACBIPGT), EC 2.7.1.156
   Adenosyl cobinamide phosphate + GTP + H+ => Adenosine-GDP-cobinamide + Diphosphate  (cytoplasm)
   Genes: 887898.3.1877_35.peg

4. Adenosylcobalamin 5-phosphate synthase (ADOCBLS), EC 3.1.3.73
   Adenosine-GDP-cobinamide + N1-(alpha-D-ribosyl)-5,6-dimethylbenzimidazole => Adenosylcobalamin + GMP + H+  (cytoplasm)
   Genes: 887898.3.180_37.peg

5. Adenosyl cobinamide kinase (GTP) (ADOCBIK2), EC 2.7.1.156
   Adenosyl cobinamide + GTP => Adenosyl cobinamide phosphate + GDP + H+  (cytoplasm)
   Genes: g.3587.peg.935

6. precorrin-2 C20-methyltransferase (CPC2MT), EC 2.1.1.130
   S-Adenosyl-L-methionine + cobalt-precorrin 2 => S-Adenosyl-L-homocysteine + cobalt-precorrin 3 + H+  (cytoplasm)
   Genes: 887898.3.1872.peg

7. S adenosyl L methionine precorrin 1 C methyltransferase (P1CM)
   S-Adenosyl-L-methionine + Precorrin 1 <=> S-Adenosyl-L-homocysteine + dihydrosirohydrochlorin  (cytoplasm)
   Genes: g.3587.peg.6

8. S adenosyl L methionine uroporphyrinogen III C methyltransferase (UPP3MT3)
   S-Adenosyl-L-methionine + Uroporphyrinogen III <=> S-Adenosyl-L-homocysteine + H+ + Precorrin 1  (cytoplasm)
   Genes: g.3587.peg.6

9. sirohydrochlorin dehydrogenase (NAD) (SHCHD2), EC 1.3.1.76, 2.1.1.107
   dihydrosirohydrochlorin + NAD+ => H+ + NADH + sirohydrochlorin  (cytoplasm)
   Genes: 887898.3.115_1.peg or 887898.3.115_1.peg

10. sirohydrochlorin ferrochelatase (SHCHF), EC 2.1.1.107, 1.3.1.76, 4.99.1.4
   Fe2+ + sirohydrochlorin => 3 H+ + Siroheme  (cytoplasm)
   Genes: g.3587.peg.6

11. precorrin-4 C11-methyltransferase (CPC4MT), EC 2.1.1.133
   S-Adenosyl-L-methionine + cobalt-precorrin 4 => S-Adenosyl-L-homocysteine + cobalt-precorrin 5 + H+  (cytoplasm)
   Genes: 887898.3.1877_35.peg

12. Precorrin-5 C1-methyltransferase, step 1 (CPC5MT1)
   cobalt-precorrin 5 + H2O => Acetaldehyde + Cobalt-precorrin-5b + H+  (cytoplasm)
   Genes: 887898.3.1872.peg

13. Precorrin-5 C1-methyltransferase, step 2 (CPC5MT2)
   S-Adenosyl-L-methionine + Cobalt-precorrin-5b => S-Adenosyl-L-homocysteine + cobalt-precorrin 6  (cytoplasm)
   Genes: 887898.3.1874.peg

14. precorrin-6Y C5,15-methyltransferase (decarboxylating) (CPC6MT), EC 2.1.1.132
   2 S-Adenosyl-L-methionine + cobalt-dihydro-precorrin 6 => 2 S-Adenosyl-L-homocysteine + CO2 + cobalt-precorrin 8 + H+  (cytoplasm)
   Genes: 887898.3.1873_21_17.peg

15. precorrin-8X methylmutase (CPC8MM), EC 5.4.1.2
   cobalt-precorrin 8 <=> Cobyrinate  (cytoplasm)
   Genes: 887898.3.1875.peg

16. Cob(II)yrinate a,c-diamide synthase (glutamine-hydrolysing) (CYRDAS), EC 6.3.1.-
   2 ATP + Cobyrinate + 2 L-glutamine + H2O => 2 ADP + Cob(II)yrinate a,c diamide + 2 L-glutamate + H+ + Diphosphate  (cytoplasm)
   Genes: 887898.3.1878_27.peg

17. cob(II)yrinic acid a,c-diamide reductase (CYRDAR), EC 1.16.8.1
   2 Cob(II)yrinate a,c diamide + NADH => 2 Cob(I)yrinate a,c diamide + H+ + NAD+  (cytoplasm)
   Genes: 887898.3.peg.177

18. cob(I)yrinic acid a,c-diamide adenosyltransferase (CYRDAAT), EC 2.5.1.17
   ATP + Cob(I)yrinate a,c diamide + H+ => Adenosyl cobyrinate diamide + triphosphate(5-)  (cytoplasm)
   Genes: 887898.3.177_31.peg

19. adenosylcobyric acid synthase (glutamine-hydrolysing) (ADCYRS), EC 6.3.5.10
   Adenosyl cobyrinate diamide + 4 ATP + 4 L-glutamine + 4 H2O => adenosyl-cobyric acid + 4 ADP + 4 L-glutamate + 4 H+ + 4 phosphate  (cytoplasm)
   Genes: 887898.3.178.peg

20. adenosylcobinamide-phosphate synthase (ADCPS1), EC 6.3.1.10
   adenosyl-cobyric acid + 1-Aminopropan-2-ol + ATP => Adenosyl cobinamide + ADP + H+ + phosphate  (cytoplasm)
   Genes: 887898.3.1877_35.peg

21. adenosylcobinamide-phosphate synthase (ADCPS2), EC 6.3.1.10
   adenosyl-cobyric acid + D-1-Aminopropan-2-ol O-phosphate + ATP => Adenosyl cobinamide phosphate + ADP + H+ + phosphate  (cytoplasm)
   Genes: 887898.3.1868.peg

22. Oxygen Independent coproporphyrinogen-III oxidase (CPPPGO2), EC 1.3.99.22
   2 S-Adenosyl-L-methionine + Coproporphyrinogen III => 2 CO2 + 2 5-Deoxyadenosine + 2 L-methionine + Protoporphyrinogen IX  (cytoplasm)
   Genes: g.3587.peg.1545

23. precorrin-6Y C5,15-methyltransferase (decarboxylating) (PC6YM), EC 2.1.1.132
   2 S-Adenosyl-L-methionine + Precorrin 6B => 2 S-Adenosyl-L-homocysteine + CO2 + 2 H+ + Precorrin 8  (cytoplasm)
   Genes: 887898.3.1873_21_17.peg

24. precorrin-8X methylmutase (PC8XM), EC 5.4.1.2
   H+ + Precorrin 8 => Hydrogenobyrinate  (cytoplasm)
   Genes: 887898.3.1875.peg

25. Hydrogenobyrinate  <=> Hydrogenobyrinate a,c diamide (R05224), EC 6.3.5.9, 6.3.5.11
   2 ATP + 2 L-glutamine + H2O + Hydrogenobyrinate => 2 ADP + 2 L-glutamate + H+ + Hydrogenobyrinate a,c diamide + Diphosphate  (cytoplasm)
   Genes: 887898.3.1878_27.peg

26. alpha-ribazole 5-phosphate phosphatase (RZ5PP), EC 3.1.3.-
   N1-(5-Phospho-alpha-D-ribosyl)-5,6-dimethylbenzimidazole + H2O => phosphate + N1-(alpha-D-ribosyl)-5,6-dimethylbenzimidazole  (cytoplasm)
   Genes: g.3587.peg.134

27. threonine-phosphate decarboxylase (THRPD), EC 4.1.1.81
   H+ + L-Threonine O-3-phosphate => D-1-Aminopropan-2-ol O-phosphate + CO2  (cytoplasm)
   Genes: 887898.3.1867.peg